farnesylcysteine salvage pathway

Organism: Aquilegia coerulea
Source: AcoeruleaCyc enzyme list, placed on PMN pathways by enzyme name (computationally predicted pathway/genome database)

Steps:
1. S-(2E,6E)-farnesyl-L-cysteine + dioxygen + H2O => (2E,6E)-farnesal + L-cysteine + hydrogen peroxide (EC 1.8.3.6; RXN-11623)
   no enzyme is linked to this step in the database
2. (2E,6E)-farnesal + NADPH + H+ => (2E,6E)-farnesol + NADP+ (EC 1.1.1.216; FARNESOL-DEHYDROGENASE-RXN)
   no enzyme is linked to this step in the database
3. CTP + (2E,6E)-farnesol => CDP + (2E,6E)-farnesyl phosphate + H+ (EC 2.7.1.216; RXN-11625)
   enzyme: farnesol kinase, encoded by Aqcoe1G408400
4. (2E,6E)-farnesyl phosphate + CTP => (2E,6E)-farnesyl diphosphate + CDP (EC 2.7.4.32; RXN-11626)
   no enzyme is linked to this step in the database

Genes (1): Aqcoe1G408400

Identifier: PWY-6577
Synonyms: farnesylcysteine detoxification pathway; (E,E)-farnesyl diphosphate biosynthesis II; all trans-farnesyl diphosphate biosynthesis II; farnesylcysteine from farnesylated protein salvage pathway
Pathway class: All-Trans-Farnesyl-PP-Biosynthesis; Detoxification
Evidence in the reference record: computational

Summary (from the reference record of this pathway):
Protein prenylation is an important regulatory modification that can often affect the ability of proteins to interact with membranes or other proteins. Through a series of successive reactions, prenylated proteins typically end up with a C-terminal cysteine residue bearing a farnesylcysteine or geranylgeranylcysteine methyl ester. Therefore, during the process of prenylated protein degradation, S-(2E,6E)-farnesyl-L-cysteine or all-trans-geranylgeranylcysteine are typically released [PMID 17425716, 19969520]. The pathway depicted here shows a way that these isoprenylcysteine compounds can be recycled for further use in the cell while preventing the accumulation of potentially dangerous substances. For instance, free S-(2E,6E)-farnesyl-L-cysteine can cause problems for cells by acting as a competitive inhibitor of regulatory isoprenylcysteine methyltransferases (ICMTs) that modify prenylated proteins [PMID 19969520]. And, 2-trans,-6-trans-farnesol can be toxic at high levels [PMID 10938345]. Meanwhile, (2E,6E)-farnesyl diphosphate is an important compound used for protein prenylation, sterol biosynthesis, and sesquiterpene biosynthesis [PMID 10557276]. Although this pathway has been hypothesized to occur in Arabidopsis thaliana col and other important enzymatic activities associated with the pathway have been detected in Nicotiana tabacum and Ipomoea batatas, there is no direct evidence for all of the enzymes present in the pathway in any one species. It is also unclear what other species this pathway is likely to exist in. Given the widespread occurence of prenylated proteins and biosynthetic pathways that utilize (2E,6E)-farnesyl diphosphate in the plant kingdom, numerous plant species may use this pathway. However, there are alternative mechanisms for metabolizing S-(2E,6E)-farnesyl-L-cysteine and farnesylcysteine methyl esters that depend on the activity of flavin-dependent monooxygenases or cysteine Β-lyases shown to exist in pigs and rats [PMID 8199308, 2318851] which may also exist in some plants. Yeast also certainly generate farnesylated proteins [PMID 1917931], but the fate of S-(2E,6E)-farnesyl-L-cysteine and farnesylcysteine methyl esters in fungi is unknown. Currently, there is no evidence for the existence of this pathway in prokaryotes. Interestingly, blocks in early steps in this pathway can affect biological processes that depend on protein prenylation. For instance, abscisic acid (ABA)-mediated signaling in Arabidopsis thaliana col involves the targeted methylation of the farnesylcysteine residue on prenylated proteins via isoprenylcysteine methyltransferases (ICMTs). Normal ABA signaling is disrupted when mutants with lowered farnesylcysteine lyase activity have elevated levels of free S-(2E,6E)-farnesyl-L-cysteine that acts as a competitive inhibitor of ICMTs [PMID 17425716, 19969520].
